Organism: Anaplasma phagocytophilum str. HZ. Proteins placed by automatic annotation (unreviewed entries).

Sub-pathway: 7,8-dihydroneopterin triphosphate from GTP
Step 1 of 1: GTP cyclohydrolase I (EC 3.5.4.16). Genes: APH_0814 (Q2GJR0), folE (APH_0706, Q2GK14)
  GTP + H2O = 7,8-dihydroneopterin 3'-triphosphate + formate + H(+) [RHEA:17473]

Pathway: 7,8-dihydroneopterin triphosphate biosynthesis (cofactor biosynthesis) in Anaplasma phagocytophilum str. HZ.
